AGORA2 Prevotellaceae bacterium Marseille P2826: Phenylalanine metabolism
Organism: Prevotellaceae bacterium Marseille P2826
10 reactions and 10 genes.
Reactions are grouped by the subsystem they have in other AGORA2 strains.

1. 3-deoxy-D-arabino-heptulosonate 7-phosphate synthetase (DDPA), EC 4.1.2.15
   D-Erythrose 4-phosphate + H2O + Phosphoenolpyruvate → 2-Dehydro-3-deoxy-D-arabino-heptonate 7-phosphate + phosphate  (cytoplasm)
   Genes: BQ2633_RS00965

2. 3-dehydroquinate synthase (DHQS), EC 4.2.3.4
   2-Dehydro-3-deoxy-D-arabino-heptonate 7-phosphate → 3-Dehydroquinate + phosphate  (cytoplasm)
   Genes: BQ2633_RS02090

3. 3-dehydroquinate dehydratase, irreversible (DHQTi), EC 4.2.1.10
   3-Dehydroquinate → 3-Dehydroshikimate + H2O  (cytoplasm)
   Genes: BQ2633_RS06990

4. shikimate dehydrogenase (SHK3Dr), EC 1.1.1.25
   3-Dehydroshikimate + H+ + NADPH ⇌ NADP+ + Shikimate  (cytoplasm)
   Genes: BQ2633_RS03090

5. shikimate kinase (SHKK), EC 2.7.1.71
   ATP + Shikimate → ADP + H+ + Shikimate 5-phosphate  (cytoplasm)
   Genes: BQ2633_RS05825

6. 3-phosphoshikimate 1-carboxyvinyltransferase (PSCVT), EC 2.5.1.19
   Phosphoenolpyruvate + Shikimate 5-phosphate ⇌ 5-O-(1-Carboxyvinyl)-3-phosphoshikimate + phosphate  (cytoplasm)
   Genes: BQ2633_RS04140

7. chorismate synthase (CHORS), EC 4.2.3.5
   5-O-(1-Carboxyvinyl)-3-phosphoshikimate → chorismate + phosphate  (cytoplasm)
   Genes: BQ2633_RS10620

8. chorismate mutase (CHORM), EC 5.4.99.5
   chorismate → Prephenate  (cytoplasm)
   Genes: BQ2633_RS00965 or BQ2633_RS00975

9. prephenate dehydratase (PPNDH), EC 4.2.1.51
   H+ + Prephenate → CO2 + H2O + keto-phenylpyruvate  (cytoplasm)
   Genes: BQ2633_RS00975 or BQ2633_RS00965

10. Phenylalanine Transaminase (PHETA1), EC 2.6.1.1, 2.6.1.42, 2.6.1.5, 2.6.1.57, 2.6.1.58, 2.6.1.9
   2-Oxoglutarate + L-phenylalanine ⇌ L-glutamate + keto-phenylpyruvate  (cytoplasm)
   Genes: BQ2633_RS00970 or BQ2633_RS09375 or BQ2633_RS00970